L-threonine biosynthesis in Prevotella vespertina

Class: Amino-acid biosynthesis. Proteins placed by automatic annotation (unreviewed entries).

Sub-pathway: L-threonine from L-aspartate
Step 1 of 5: aspartate kinase (EC 2.7.2.4). Genes: F0475_01925 (A0A7C9HEN5)
  L-aspartate + ATP = 4-phospho-L-aspartate + ADP [RHEA:23776]
Step 1 of 5: aspartate kinase (EC 2.7.2.4); homoserine dehydrogenase (EC 1.1.1.3). Genes: thrA (F0475_06425, A0A7C9MD60)
  L-aspartate + ATP = 4-phospho-L-aspartate + ADP [RHEA:23776]
  L-homoserine + NAD(+) = L-aspartate 4-semialdehyde + NADH + H(+) [RHEA:15757]
  L-homoserine + NADP(+) = L-aspartate 4-semialdehyde + NADPH + H(+) [RHEA:15761]
Step 2 of 5: aspartate-semialdehyde dehydrogenase (EC 1.2.1.11). Genes: asd (F0475_09630, A0A7C9LCL6)
  L-aspartate 4-semialdehyde + phosphate + NADP(+) = 4-phospho-L-aspartate + NADPH + H(+) [RHEA:24284]
